Protoporphyrin-IX biosynthesis in Gillisia limnaea DSM 15749

Class: Porphyrin-containing compound metabolism. Proteins placed by automatic annotation (unreviewed entries).

Sub-pathway: 5-aminolevulinate from L-glutamyl-tRNA(Glu)
Step 1 of 2: glutamyl-tRNA reductase (EC 1.2.1.70). Genes: hemA (Gilli_1925, H2BT08)
  (S)-4-amino-5-oxopentanoate + tRNA(Glu) + NADP(+) = L-glutamyl-tRNA(Glu) + NADPH + H(+) [RHEA:12344]
Step 2 of 2: glutamate-1-semialdehyde 2,1-aminomutase (EC 5.4.3.8). Genes: hemL (Gilli_3143, H2BTT7)
  (S)-4-amino-5-oxopentanoate = 5-aminolevulinate [RHEA:14265]

Sub-pathway: coproporphyrinogen-III from 5-aminolevulinate
Step 1 of 4: porphobilinogen synthase (EC 4.2.1.24). Genes: Gilli_1931 (H2BT14)
  2 5-aminolevulinate = porphobilinogen + 2 H2O + H(+) [RHEA:24064]
Step 4 of 4: uroporphyrinogen decarboxylase (EC 4.1.1.37). Genes: hemE (Gilli_1928, H2BT11)
  uroporphyrinogen III + 4 H(+) = coproporphyrinogen III + 4 CO2 [RHEA:19865]

Sub-pathway: protoporphyrinogen-IX from coproporphyrinogen-III (AdoMet route)
Step 1 of 1: coproporphyrinogen dehydrogenase (EC 1.3.98.3). Genes: Gilli_3091 (H2BTA2)
  coproporphyrinogen III + 2 S-adenosyl-L-methionine = protoporphyrinogen IX + 2 5'-deoxyadenosine + 2 L-methionine + 2 CO2 [RHEA:15425]

Sub-pathway: protoporphyrin-IX from protoporphyrinogen-IX
Step 1 of 1. Genes: Gilli_1920 (H2BSL4)
  protoporphyrinogen IX + 3 A = protoporphyrin IX + 3 AH2 [RHEA:62000]
